Organism: Botrytis cinerea B05.10. Proteins placed by automatic annotation (unreviewed entries).

Other members. Genes: Bcaim22 (BCIN_04g02960, A0A384JET2)

Pathway: protein lipoylation via exogenous pathway (protein modification) in Botrytis cinerea B05.10.
